One subsystem of AGORA2 Enterococcus mundtii QU 25, a genome-scale metabolic model of Enterococcus mundtii QU 25, version 2.01: 4 reactions and 4 genes.

1. Dimethylallyltranstransferase, EC 2.5.1.1
   Dimethylallyl diphosphate + Isopentenyl diphosphate -> Geranyl diphosphate + Diphosphate  (cytosol)
   Genes: unknown gene and EMQU_RS04100 and unknown genes

2. Geranyltranstransferase, EC 2.5.1.10
   Geranyl diphosphate + Isopentenyl diphosphate -> Farnesyl diphosphate + Diphosphate  (cytosol)
   Genes: unknown genes and EMQU_RS04100

3. Farnesyltranstransferase, EC 2.5.1.29
   Farnesyl diphosphate + Isopentenyl diphosphate -> 2-trans,6-trans,10-trans-geranylgeranyl diphosphate(3-) + Diphosphate  (cytosol)
   Genes: EMQU_RS13910 or EMQU_RS13915

4. Farnesyltranstransferase (Trans, Trans, Cis-Geranylgeranyl Diphosphate-Generating), EC 2.5.1.-
   Farnesyl diphosphate + Isopentenyl diphosphate -> Diphosphate + trans,trans,cis-Geranylgeranyl diphosphate  (cytosol)
   Genes: EMQU_RS08250

Subsystem: Cholesterol metabolism